Isomerases: intramolecular transferases (EC 5.4) in the metabolic network rhea_GEOSL of Geobacter sulfurreducens (strain ATCC 51573 / DSM 12127 / PCA)

- phosphoglycerate mutase (2,3-diphosphoglycerate-independent): (2R)-2-phosphoglycerate <=> (2R)-3-phosphoglycerate [generic compartment 1]. Genes: GSU1818 or GSU1612 or GSU3207. EC 5.4.2.12, 5.4.2.11
- tRNA pseudouridine(38-40) synthase: uridine(38/39/40) in tRNA <=> pseudouridine(38/39/40) in tRNA [generic compartment 1]. Genes: GSU2877. EC 5.4.99.12
- tRNA pseudouridine(55) synthase: uridine(55) in tRNA <=> pseudouridine(55) in tRNA [generic compartment 1]. Genes: GSU1591. EC 5.4.99.25
- tRNA pseudouridine(13) synthase: uridine(13) in tRNA <=> pseudouridine(13) in tRNA [generic compartment 1]. Genes: GSU0520. EC 5.4.99.27
- phosphoglucosamine mutase: alpha-D-glucosamine 6-phosphate <=> alpha-D-glucosamine 1-phosphate [generic compartment 1]. Genes: GSU1805. EC 5.4.2.10
- glutamate-1-semialdehyde 2,1-aminomutase: (S)-4-amino-5-oxopentanoate <=> 5-aminolevulinate [generic compartment 1]. Genes: GSU0337. EC 5.4.3.8
